Rhodotorula_sp_JG_1b (RamanLab/Metabolic-Modelling-of-the-ISS-Microbiome): Phospholipid Biosynthesis
Organism: Rhodotorula sp.
26 reactions and 22 genes.
The model file names no subsystems; reactions are grouped by the subsystem or pathway that their identifiers have in BiGG, VMH, KEGG or MetaCyc, so a group may be only a fragment of its pathway.

1. methylene-fatty-acyl-phospholipid synthase, yeast-specific (rxn09545_c0)
   S-Adenosyl-L-methionine + 0.01 Phosphatidyl-N-methylethanolamine -> S-Adenosyl-homocysteine + H+ + 0.01 Phosphatidyl-N-dimethylethanolamine  (cytosol)
   Genes: RHOSPDRAFT_34520

2. Phosphatidyl-N-methylethanolamine N-methyltransferase, yeast-specific (rxn09535_c0)
   S-Adenosyl-L-methionine + 0.01 Phosphatidyl-N-dimethylethanolamine -> S-Adenosyl-homocysteine + H+ + 0.01 Lecithin  (cytosol)
   Genes: RHOSPDRAFT_34520

3. phosphatidylinositol 4 kinase nuclear yeast specifc (PIN4Kn_-_SC_z5)
   ATP + 0.01 phosphatidyl 1D myo inositol yeast specific -> ADP + H+ + 0.01 phosphatidyl-1D-myo-4-inositol, yeast specific  (z5)
   Genes: RHOSPDRAFT_10060

4. phosphatidylserine decarboxylase yeast specific Golgi (rxn05273_g0)
   H+ + 0.01 ps_BS -> CO2 + 0.01 Phosphatidylethanolamine  (g0)
   Genes: RHOSPDRAFT_23357

5. glycerol 3-phosphate acyltransferase (glycerone phosphate), yeast-specific (rxn09547_c0)
   0.02 Decanoyl-CoA + 0.06 Lauroyl-CoA + Glycerone-phosphate + 0.17 Hexadecenoyl-CoA + 0.09 Octadecynoyl-CoA + 0.24 Octadecenoyl-CoA + 0.27 Palmitoyl-CoA + 0.05 strcoa + 0.1 Myristoyl-CoA -> 0.01 1-Acyl-glycerone 3-phosphate, yeast-specific + CoA  (cytosol)
   Genes: RHOSPDRAFT_10590

6. acyldihydroxyacetonephosphate reductase yeast specific (ADHAPR_-_SC_c0)
   0.01 1-Acyl-glycerone 3-phosphate, yeast-specific + H+ + NADPH -> 0.01 Acyl-sn-glycerol 3-phosphate + NADP  (cytosol)
   Genes: RHOSPDRAFT_31809

7. CDP Diacylglycerol synthetase yeast specific mitochondrial (rxn30365_m0)
   CTP + H+ + 0.01 Phosphatidate, yeast-specific <-> 0.01 cdpdag_BS + PPi  (m0)
   Genes: RHOSPDRAFT_18779

8. CDP diacylglycerol serine O phosphatidyltransferae yeast specific mitochondrial (CDPDGPm_-_SC_m0)
   0.01 cdpdag_BS + Glycerol-3-phosphate <-> CMP + H+ + 0.01 pglyp_BS  (m0)
   Genes: RHOSPDRAFT_14677

9. phosphatidylserine synthase yeast specific mitochondrial (rxn39089_m0)
   0.01 cdpdag_BS + L-Serine <-> CMP + H+ + 0.01 ps_BS  (m0)
   Genes: RHOSPDRAFT_37021

10. phosphatidylserine decarboxylase yeast specific mitochondrial (rxn30425_m0)
   H+ + 0.01 ps_BS -> CO2 + 0.01 psetha_BS  (m0)
   Genes: RHOSPDRAFT_28587

11. cardiolipin synthase yeast specific mitochondrial (CLPNSm_-_SC_m0)
   0.01 cdpdag_BS + 0.01 Phosphatidylglycerol -> 0.01 Cardiolipin + CMP + H+  (m0)
   Genes: RHOSPDRAFT_29828

12. lipid phosphate phosphatase, yeast-specific (rxn09546_c0)
   0.01 diacylglycerol-pyrophosphate + H2O -> H+ + 0.01 Phosphatidate, yeast-specific + Phosphate  (cytosol)
   Genes: RHOSPDRAFT_3184

13. diacylglycerol pyrophosphate phosphatase, yeast-specific (rxn09551_c0)
   H2O + 0.01 Phosphatidate, yeast-specific -> 0.01 1,2-Diacylglycerol, yeast-specific + Phosphate  (cytosol)
   Genes: RHOSPDRAFT_3184

14. diacylglycerol cholinephosphotransferase, yeast-specific (rxn09552_c0)
   0.01 1,2-Diacylglycerol, yeast-specific + CDPcholine -> CMP + H+ + 0.01 Lecithin  (cytosol)
   Genes: RHOSPDRAFT_34328

15. CDP-Diacylglycerol synthetase, yeast-specific (rxn30365_c0)
   CTP + H+ + 0.01 Phosphatidate, yeast-specific <-> 0.01 cdpdag_BS + PPi  (cytosol)
   Genes: RHOSPDRAFT_18779

16. phosphatidylserine synthase, yeast-specific (rxn39089_c0)
   0.01 cdpdag_BS + L-Serine <-> CMP + H+ + 0.01 ps_BS  (cytosol)
   Genes: RHOSPDRAFT_37021

17. phosphatidylinositol synthase yeast specific (PINOS_-_SC_c0)
   0.01 cdpdag_BS + L-Inositol -> CMP + H+ + 0.01 phosphatidyl 1D myo inositol yeast specific  (cytosol)
   Genes: RHOSPDRAFT_29012

18. 1 phosphatidylinositol 3 kinase yeast specific (PIN3K_-_SC_c0)
   ATP + 0.01 phosphatidyl 1D myo inositol yeast specific -> ADP + H+ + 0.01 phosphatidyl-1D-myo-3-inositol, yeast-specific  (cytosol)
   Genes: RHOSPDRAFT_33606 and RHOSPDRAFT_32264

19. phosphatidylinositol-3-phosphate 5-kinase, yeast-specfic (rxn13379_c0)
   ATP + 0.01 phosphatidyl-1D-myo-3-inositol, yeast-specific -> ADP + H+ + 0.01 1-Phosphatidyl-1D-myo-inositol 3,5-bisphosphate  (cytosol)
   Genes: RHOSPDRAFT_13825

20. 1-phosphatidylinositol-3,5-bisphosphate 5-phosphatase, yeast-specific (rxn13378_c0)
   H2O + 0.01 1-Phosphatidyl-1D-myo-inositol 3,5-bisphosphate -> Phosphate + 0.01 phosphatidyl-1D-myo-3-inositol, yeast-specific  (cytosol)
   Genes: RHOSPDRAFT_15228 and RHOSPDRAFT_33333

21. phosphatidylinositol 4 kinase yeast specific (PIN4K_-_SC_c0)
   ATP + 0.01 phosphatidyl 1D myo inositol yeast specific -> ADP + H+ + 0.01 phosphatidyl-1D-myo-4-inositol, yeast specific  (cytosol)
   Genes: RHOSPDRAFT_10060 and RHOSPDRAFT_22473

22. phosphatidylinositol-4-phosphate 5-kinase, yeast-specfic (rxn09539_c0)
   ATP + 0.01 phosphatidyl-1D-myo-4-inositol, yeast specific -> ADP + H+ + 0.01 Phosphatidylinositol-4,5-bisphosphate  (cytosol)
   Genes: RHOSPDRAFT_20083

23. 1-phosphatidylinositol-4,5-bisphosphate phosphodiesterase, yeast-specific (rxn09540_c0)
   H2O + 0.01 Phosphatidylinositol-4,5-bisphosphate -> 0.01 1,2-Diacylglycerol, yeast-specific + H+ + Ins(1,4,5)P3  (cytosol)
   Genes: RHOSPDRAFT_3261

24. 1-phosphatidylinositol-4,5-bisphosphate 5-phosphatase, yeast-specific (rxn13380_c0)
   H2O + 0.01 Phosphatidylinositol-4,5-bisphosphate -> Phosphate + 0.01 phosphatidyl-1D-myo-4-inositol, yeast specific  (cytosol)
   Genes: RHOSPDRAFT_15228

25. phosphatidylserine decarboxylase yeast specific vacuolar (rxn30425_z7)
   H+ + 0.01 ps_BS -> CO2 + 0.01 psetha_BS  (z7)
   Genes: RHOSPDRAFT_23357

26. Lyso-phosphatidylcholine acyltransferase acyltransferase, yeast-specific (rxn13342_c0)
   0.01 1-Acyl-sn-glycerol-3-phosphocholine, yeast-specific + 0.02 Decanoyl-CoA + 0.06 Lauroyl-CoA + 0.17 Hexadecenoyl-CoA + 0.09 Octadecynoyl-CoA + 0.24 Octadecenoyl-CoA + 0.27 Palmitoyl-CoA + 0.05 strcoa + 0.1 Myristoyl-CoA -> CoA + 0.01 Lecithin  (cytosol)
   Genes: RHOSPDRAFT_31630

Genes: RHOSPDRAFT_3261, RHOSPDRAFT_34520, RHOSPDRAFT_33606, RHOSPDRAFT_32264, RHOSPDRAFT_34328, RHOSPDRAFT_13825, RHOSPDRAFT_10060, RHOSPDRAFT_23357, RHOSPDRAFT_22473, RHOSPDRAFT_37021, RHOSPDRAFT_14677, RHOSPDRAFT_3184, RHOSPDRAFT_10590, RHOSPDRAFT_18779, RHOSPDRAFT_15228, RHOSPDRAFT_28587, RHOSPDRAFT_31809, RHOSPDRAFT_29012, RHOSPDRAFT_29828, RHOSPDRAFT_20083, RHOSPDRAFT_31630, RHOSPDRAFT_33333